Organism: Physcomitrium patens
Source: MapMan bin assignment (PLAZA 5.0)

Genes assigned to this bin (2):
- LOC112281825 (thioredoxin-like 3-2, chloroplastic)
- LOC112279724 (thioredoxin-like 3-2, chloroplastic)

MapMan bin: Redox homeostasis > thiol-based redox regulation > thioredoxin activities > plastidial thioredoxin (WCRKC)
Identifier: 10.4.3.9
Parent bin: Redox homeostasis > thiol-based redox regulation > thioredoxin activities
